Organism: Aerosticca soli. Proteins placed by automatic annotation (unreviewed entries).

Sub-pathway: (S)-tetrahydrodipicolinate from L-aspartate
Step 2 of 4: aspartate-semialdehyde dehydrogenase (EC 1.2.1.11). Genes: asd (ALSL_1015, A0A2Z6E5B9)
  L-aspartate 4-semialdehyde + phosphate + NADP(+) = 4-phospho-L-aspartate + NADPH + H(+) [RHEA:24284]
Step 3 of 4: 4-hydroxy-tetrahydrodipicolinate synthase (EC 4.3.3.7). Genes: dapA (ALSL_1366, A0A2Z6E4S4)
  L-aspartate 4-semialdehyde + pyruvate = (2S,4S)-4-hydroxy-2,3,4,5-tetrahydrodipicolinate + H2O + H(+) [RHEA:34171]
Step 4 of 4: 4-hydroxy-tetrahydrodipicolinate reductase (EC 1.17.1.8). Genes: dapB (ALSL_1144, A0A2Z6E3Z9)
  (S)-2,3,4,5-tetrahydrodipicolinate + NAD(+) + H2O = (2S,4S)-4-hydroxy-2,3,4,5-tetrahydrodipicolinate + NADH + H(+) [RHEA:35323]
  (S)-2,3,4,5-tetrahydrodipicolinate + NADP(+) + H2O = (2S,4S)-4-hydroxy-2,3,4,5-tetrahydrodipicolinate + NADPH + H(+) [RHEA:35331]

Sub-pathway: LL-2,6-diaminopimelate from (S)-tetrahydrodipicolinate (succinylase route)
Step 1 of 3: 2,3,4,5-tetrahydropyridine-2,6-dicarboxylate N-succinyltransferase (EC 2.3.1.117). Genes: dapD (ALSL_1106, A0A2Z6E5M4)
  (S)-2,3,4,5-tetrahydrodipicolinate + succinyl-CoA + H2O = (S)-2-succinylamino-6-oxoheptanedioate + CoA [RHEA:17325]
Step 3 of 3: succinyl-diaminopimelate desuccinylase (EC 3.5.1.18). Genes: dapE (ALSL_1108, A0A2Z6E4U5)
  N-succinyl-(2S,6S)-2,6-diaminopimelate + H2O = (2S,6S)-2,6-diaminopimelate + succinate [RHEA:22608]

Sub-pathway: DL-2,6-diaminopimelate from LL-2,6-diaminopimelate
Step 1 of 1: diaminopimelate epimerase (EC 5.1.1.7). Genes: dapF (ALSL_2681, A0A2Z6E833)
  (2S,6S)-2,6-diaminopimelate = meso-2,6-diaminopimelate [RHEA:15393]

Not placed at a step:
Other members. Genes: ALSL_0761 (A0A2Z6E392)

Pathway: L-lysine biosynthesis via DAP pathway (amino-acid biosynthesis) in Aerosticca soli.
